# Pentose phosphate pathway - Corynebacterium epidermidicanis
KEGG pathway cei00030
Organism: Corynebacterium epidermidicanis (Prokaryotes > Bacteria > Actinomycetota > Corynebacterium)
Genes are placed on KEGG's reference pathway by orthology. The organism may not use every step.
Class: Metabolism > Carbohydrate metabolism

The pentose phosphate pathway is a process of glucose turnover that produces NADPH as reducing equivalents and pentoses as essential parts of nucleotides. There are two different phases in the pathway. One is irreversible oxidative phase in which glucose-6P is converted to ribulose-5P by oxidative decarboxylation, and NADPH is generated. The other is reversible non-oxidative phase in which phosphorylated sugars are interconverted to generate xylulose-5P, ribulose-5P, and ribose-5P. Phosphoribosyl pyrophosphate (PRPP) formed from ribose-5P is an activated compound used in the biosynthesis of histidine and purine/pyrimidine nucleotides. This pathway map also shows the Entner-Doudoroff pathway where 6-P-gluconate is dehydrated and then cleaved into pyruvate and glyceraldehyde-3P.

## Pentose phosphate pathway (Pentose phosphate cycle) (module M00004, complete in this genome)
(1) beta-D-Glucose 6-phosphate => D-Glucono-1,5-lactone 6-phosphate. beta-D-Glucose 6-phosphate + NADP+ <=> D-Glucono-1,5-lactone 6-phosphate + NADPH + H+ (R02736, EC 1.1.1.363, 1.1.1.49). Catalysed by glucose-6-phosphate 1-dehydrogenase: zwf (CEPID_06740). Alternatively: beta-D-Glucose 6-phosphate + NAD+ <=> D-Glucono-1,5-lactone 6-phosphate + NADH + H+ (R10907, EC 1.1.1.363). Catalysed by glucose-6-phosphate 1-dehydrogenase: zwf.
(2) D-Glucono-1,5-lactone 6-phosphate => 6-Phospho-D-gluconate. D-Glucono-1,5-lactone 6-phosphate + H2O <=> 6-Phospho-D-gluconate (R02035, EC 3.1.1.31). Catalysed by 6-phosphogluconolactonase: pgl (CEPID_06750).
(3) 6-Phospho-D-gluconate => D-Ribulose 5-phosphate. 6-Phospho-D-gluconate + NADP+ <=> D-Ribulose 5-phosphate + CO2 + NADPH + H+ (R01528, EC 1.1.1.44). Catalysed by 6-phosphogluconate dehydrogenase: CEPID_06175. Alternatively: 6-Phospho-D-gluconate + NAD+ <=> D-Ribulose 5-phosphate + CO2 + NADH + H+ (R10221, EC 1.1.1.343). Catalysed by 6-phosphogluconate dehydrogenase: CEPID_06175.
(4) D-Ribulose 5-phosphate <=> D-Xylulose 5-phosphate (R01529, EC 5.1.3.1). Catalysed by ribulose-phosphate 3-epimerase: rpe (CEPID_06820).
(5) From the product of step 3: D-Ribulose 5-phosphate <=> D-Ribose 5-phosphate. D-Ribose 5-phosphate <=> D-Ribulose 5-phosphate (R01056, EC 5.3.1.6). Catalysed by ribose 5-phosphate isomerase B: rpiB (CEPID_09790).
(6) D-Ribose 5-phosphate + D-Xylulose 5-phosphate <=> Sedoheptulose 7-phosphate + D-Glyceraldehyde 3-phosphate. Sedoheptulose 7-phosphate + D-Glyceraldehyde 3-phosphate <=> D-Ribose 5-phosphate + D-Xylulose 5-phosphate (R01641, EC 2.2.1.1). Catalysed by transketolase: CEPID_06235, tkt (CEPID_06730).
(7) Sedoheptulose 7-phosphate + D-Glyceraldehyde 3-phosphate <=> D-Erythrose 4-phosphate + D-Fructose 6-phosphate (R08575, EC 2.2.1.2). Catalysed by transaldolase: tal (CEPID_06735).
(8) D-Erythrose 4-phosphate + D-Xylulose 5-phosphate <=> D-Fructose 6-phosphate + D-Glyceraldehyde 3-phosphate. D-Fructose 6-phosphate + D-Glyceraldehyde 3-phosphate <=> D-Erythrose 4-phosphate + D-Xylulose 5-phosphate (R01067, EC 2.2.1.1). Catalysed by transketolase: CEPID_06235, tkt.
(9) D-Fructose 6-phosphate <=> alpha-D-Glucose 6-phosphate. alpha-D-Glucose 6-phosphate <=> D-Fructose 6-phosphate (R13199, EC 5.3.1.9). Catalysed by glucose-6-phosphate isomerase: pgi (CEPID_03855).
(10) alpha-D-Glucose 6-phosphate <=> beta-D-Glucose 6-phosphate (R02739, EC 5.3.1.9). Catalysed by glucose-6-phosphate isomerase: pgi.

## Formaldehyde assimilation, ribulose monophosphate pathway (module M00345, partly present)
(1) D-Ribulose 5-phosphate + Formaldehyde <=> D-arabino-Hex-3-ulose 6-phosphate. Reaction R05338. No gene is listed for this step.
(2) D-arabino-Hex-3-ulose 6-phosphate <=> D-Fructose 6-phosphate. Reaction R05339. No gene is listed for this step.
(3) D-Fructose 6-phosphate => D-Fructose 1,6-bisphosphate. ATP + D-Fructose 6-phosphate <=> ADP + D-Fructose 1,6-bisphosphate (R00756, EC 2.7.1.11). Catalysed by ATP-dependent phosphofructokinase / diphosphate-dependent phosphofructokinase: pfkA (CEPID_05350).
(4) D-Fructose 1,6-bisphosphate <=> D-Glyceraldehyde 3-phosphate. D-Fructose 1,6-bisphosphate <=> Glycerone phosphate + D-Glyceraldehyde 3-phosphate (R01068, EC 4.1.2.13). Catalysed by fructose-bisphosphate aldolase, class II: fba (CEPID_01585).

## Further reactions
D-Ribose 5-phosphate <=> 5-Phospho-alpha-D-ribose 1-diphosphate. ATP + D-Ribose 5-phosphate <=> AMP + 5-Phospho-alpha-D-ribose 1-diphosphate (R01049, EC 2.7.6.1). Catalysed by ribose-phosphate pyrophosphokinase: prs (CEPID_04235).
D-Fructose 6-phosphate <=> D-Fructose 1,6-bisphosphate. Diphosphate + D-Fructose 6-phosphate <=> Orthophosphate + D-Fructose 1,6-bisphosphate (R00764, EC 2.7.1.90). Catalysed by ATP-dependent phosphofructokinase / diphosphate-dependent phosphofructokinase: pfkA.
D-Fructose 1,6-bisphosphate => D-Fructose 6-phosphate. D-Fructose 1,6-bisphosphate + H2O <=> D-Fructose 6-phosphate + Orthophosphate (R00762, EC 3.1.3.11). Catalysed by fructose-1,6-bisphosphatase II: glpX (CEPID_04500).
alpha-D-Glucose 6-phosphate <=> beta-D-Fructose 6-phosphate (R02740, EC 5.3.1.9). Catalysed by glucose-6-phosphate isomerase: pgi.
D-Gluconic acid => 6-Phospho-D-gluconate. ATP + D-Gluconic acid <=> ADP + 6-Phospho-D-gluconate (R01737, EC 2.7.1.12). Catalysed by gluconokinase: gntK (CEPID_11515).
D-Ribose <=> D-Ribose 5-phosphate. ATP + D-Ribose <=> ADP + D-Ribose 5-phosphate (R01051, EC 2.7.1.15). Catalysed by ribokinase: rbsK (CEPID_02505).
alpha-D-Ribose 1-phosphate <=> D-Ribose 5-phosphate (R01057, EC 5.4.2.2). Catalysed by phosphoglucomutase: pgm (CEPID_10230).
2-Deoxy-D-ribose 5-phosphate <=> D-Glyceraldehyde 3-phosphate. 2-Deoxy-D-ribose 5-phosphate <=> D-Glyceraldehyde 3-phosphate + Acetaldehyde (R01066, EC 4.1.2.4). Catalysed by deoxyribose-phosphate aldolase: CEPID_02490, CEPID_11195.
Deoxyribose <=> 2-Deoxy-D-ribose 5-phosphate. 2-Deoxy-D-ribose 5-phosphate + ADP <=> Deoxyribose + ATP (R02750, EC 2.7.1.15, 2.7.1.229). Catalysed by ribokinase: rbsK.

## Compounds on the reference map, across all species
Pyruvate; D-Glucose; D-Fructose 6-phosphate; D-Ribose 5-phosphate; D-Glyceraldehyde 3-phosphate; 5-Phospho-alpha-D-ribose 1-diphosphate; D-Ribose; 3-Phospho-D-glycerate; D-Glucono-1,5-lactone; D-Ribulose 5-phosphate; 2-Dehydro-3-deoxy-D-gluconate; beta-D-Glucose; D-Xylulose 5-phosphate; D-Gluconic acid; D-Glycerate; D-Erythrose 4-phosphate; 6-Phospho-D-gluconate; D-Fructose 1,6-bisphosphate; D-Glyceraldehyde; alpha-D-Ribose 1-phosphate; 2-Phospho-D-glycerate; alpha-D-Glucose 6-phosphate; 2-Deoxy-D-ribose 1-phosphate; 2-Deoxy-D-ribose 5-phosphate; D-Ribose 1,5-bisphosphate; beta-D-Glucose 6-phosphate; D-Ribulose 1,5-bisphosphate; 6-Phospho-2-dehydro-D-gluconate; D-Glucono-1,5-lactone 6-phosphate; Deoxyribose; Sedoheptulose; 2-Amino-2-deoxy-D-gluconate; 2-Dehydro-3-deoxy-6-phospho-D-gluconate; Sedoheptulose 7-phosphate; D-arabino-Hex-3-ulose 6-phosphate; 2-Keto-D-gluconic acid; D-Glucosaminate-6-phosphate

## Modules complete in this genome
Pentose phosphate pathway (Pentose phosphate cycle) (M00004)
PRPP biosynthesis, ribose-5P => PRPP (M00005)
Pentose phosphate pathway, oxidative phase, glucose-6P => ribulose-5P (M00006)
Pentose phosphate pathway, non-oxidative phase, fructose-6P => ribose-5P (M00007)

## Related pathways
Glycolysis / Gluconeogenesis; Pentose and glucuronate interconversions; Galactose metabolism; Purine metabolism; Pyrimidine metabolism; Histidine metabolism; Glyoxylate and dicarboxylate metabolism; Vitamin B6 metabolism
